Oxidative phosphorylation in Propioniciclava flava

Class: Energy metabolism. Proteins placed by automatic annotation (unreviewed entries).

Member: cytochrome-c oxidase (EC 7.1.1.9). Genes: ctaD (C1706_07135, A0A4Q2EK24)
  4 Fe(II)-[cytochrome c] + O2 + 8 H(+)(in) = 4 Fe(III)-[cytochrome c] + 2 H2O + 4 H(+)(out) [RHEA:11436]
